# Citrate cycle (TCA cycle) - Sphingosinicella sp. BN140058
KEGG pathway sphs00020
Organism: Sphingosinicella sp. BN140058 (Prokaryotes > Bacteria > Alphaproteobacteria > Sphingosinicella)
Genes are placed on KEGG's reference pathway by orthology. The organism may not use every step.
Only part of this genome's gene assignments is listed here.
Class: Metabolism > Carbohydrate metabolism

[Citrate cycle (TCA cycle, Krebs cycle) (module M00009, complete in this genome)]
1. Acetyl-CoA + Oxaloacetate <=> Citrate. Citrate + CoA <=> Acetyl-CoA + H2O + Oxaloacetate (R00351, EC 2.3.3.1). Catalysed by citrate synthase: ETR14_22665.
2. Citrate <=> Isocitrate. Citrate <=> cis-Aconitate + H2O (R01325, EC 4.2.1.3). Catalysed by aconitate hydratase A / 2-methylisocitrate dehydratase: acnA (ETR14_10320). Then: Isocitrate <=> cis-Aconitate + H2O (R01900, EC 4.2.1.3). Catalysed by aconitate hydratase A / 2-methylisocitrate dehydratase: acnA. Alternatively: Citrate <=> Isocitrate (R01324, EC 4.2.1.3). Catalysed by aconitate hydratase A / 2-methylisocitrate dehydratase: acnA.
3. Isocitrate => 2-Oxoglutarate. Isocitrate + NADP+ <=> Oxalosuccinate + NADPH + H+ (R01899, EC 1.1.1.42). Catalysed by isocitrate dehydrogenase: ETR14_24805. Then: Oxalosuccinate <=> 2-Oxoglutarate + CO2 (R00268, EC 1.1.1.42). Catalysed by isocitrate dehydrogenase: ETR14_24805. Alternatively: Isocitrate + NADP+ <=> 2-Oxoglutarate + CO2 + NADPH + H+ (R00267, EC 1.1.1.42). Catalysed by isocitrate dehydrogenase: ETR14_24805.
4. 2-Oxoglutarate + Enzyme N6-(lipoyl)lysine => [Dihydrolipoyllysine-residue succinyltransferase] S-succinyldihydrolipoyllysine. 2-Oxoglutarate + Thiamin diphosphate <=> 3-Carboxy-1-hydroxypropyl-ThPP + CO2 (R00621, EC 1.2.4.2). Catalysed by 2-oxoglutarate dehydrogenase E1 component: ETR14_14965. Then: 3-Carboxy-1-hydroxypropyl-ThPP + Enzyme N6-(lipoyl)lysine <=> [Dihydrolipoyllysine-residue succinyltransferase] S-succinyldihydrolipoyllysine + Thiamin diphosphate (R03316, EC 1.2.4.2). Catalysed by 2-oxoglutarate dehydrogenase E1 component: ETR14_14965. Alternatively: 2-Oxoglutarate + Enzyme N6-(lipoyl)lysine <=> [Dihydrolipoyllysine-residue succinyltransferase] S-succinyldihydrolipoyllysine + CO2 (R01700, EC 1.2.4.2). Catalysed by 2-oxoglutarate dehydrogenase E1 component: ETR14_14965.
5. [Dihydrolipoyllysine-residue succinyltransferase] S-succinyldihydrolipoyllysine <=> Succinyl-CoA + Enzyme N6-(dihydrolipoyl)lysine. Succinyl-CoA + Enzyme N6-(dihydrolipoyl)lysine <=> CoA + [Dihydrolipoyllysine-residue succinyltransferase] S-succinyldihydrolipoyllysine (R02570, EC 2.3.1.61). Catalysed by 2-oxoglutarate dehydrogenase E2 component (dihydrolipoamide succinyltransferase): ETR14_00295, odhB (ETR14_14960).
6. Enzyme N6-(dihydrolipoyl)lysine <=> Enzyme N6-(lipoyl)lysine. Enzyme N6-(dihydrolipoyl)lysine + NAD+ <=> Enzyme N6-(lipoyl)lysine + NADH + H+ (R07618, EC 1.8.1.4). Catalysed by dihydrolipoyl dehydrogenase: lpdA (ETR14_14955), lpdA (ETR14_15090).
Alternative to steps 4-5: 2-Oxoglutarate <=> Succinyl-CoA. 2 Reduced ferredoxin + Succinyl-CoA + CO2 + 2 H+ <=> 2 Oxidized ferredoxin + 2-Oxoglutarate + CoA (R01197, EC 1.2.7.11, 1.2.7.3). Catalysed by 2-oxoglutarate/2-oxoacid ferredoxin oxidoreductase subunit alpha: ETR14_23150; 2-oxoglutarate/2-oxoacid ferredoxin oxidoreductase subunit beta: ETR14_23155.
7. Succinyl-CoA <=> Succinate. ATP + Succinate + CoA <=> ADP + Orthophosphate + Succinyl-CoA (R00405, EC 6.2.1.5). Catalysed by succinyl-CoA synthetase alpha subunit: sucD (ETR14_14970); succinyl-CoA synthetase beta subunit: ETR14_10875.
8. Succinate <=> Fumarate. Quinone + Succinate <=> Hydroquinone + Fumarate (R02164, EC 1.3.5.1). Catalysed by succinate dehydrogenase flavoprotein subunit: ETR14_14890; succinate dehydrogenase iron-sulfur subunit: ETR14_14995; succinate dehydrogenase cytochrome b subunit: sdhC (ETR14_14880); succinate dehydrogenase membrane anchor subunit: sdhD (ETR14_14885).
9. Fumarate <=> (S)-Malate. (S)-Malate <=> Fumarate + H2O (R01082, EC 4.2.1.2). Catalysed by fumarate hydratase, class II: fumC (ETR14_13050).
10. (S)-Malate <=> Oxaloacetate. (S)-Malate + NAD+ <=> Oxaloacetate + NADH + H+ (R00342, EC 1.1.1.37). Catalysed by malate dehydrogenase: mdh (ETR14_14975).

[Pyruvate oxidation, pyruvate => acetyl-CoA (module M00307, complete in this genome)]
1. Pyruvate + Thiamin diphosphate => 2-(alpha-Hydroxyethyl)thiamine diphosphate. Pyruvate + Thiamin diphosphate <=> 2-(alpha-Hydroxyethyl)thiamine diphosphate + CO2 (R00014, EC 1.2.4.1). Catalysed by pyruvate dehydrogenase E1 component subunit alpha: pdhA (ETR14_24605); pyruvate dehydrogenase E1 component subunit beta: ETR14_24600; pyruvate dehydrogenase E1 component: ETR14_01555.
2. 2-(alpha-Hydroxyethyl)thiamine diphosphate + Enzyme N6-(lipoyl)lysine <=> [Dihydrolipoyllysine-residue acetyltransferase] S-acetyldihydrolipoyllysine + Thiamin diphosphate (R03270, EC 1.2.4.1). Catalysed by pyruvate dehydrogenase E1 component subunit alpha: pdhA; pyruvate dehydrogenase E1 component subunit beta: ETR14_24600; pyruvate dehydrogenase E1 component: ETR14_01555.
3. [Dihydrolipoyllysine-residue acetyltransferase] S-acetyldihydrolipoyllysine <=> Acetyl-CoA + Enzyme N6-(dihydrolipoyl)lysine. Acetyl-CoA + Enzyme N6-(dihydrolipoyl)lysine <=> CoA + [Dihydrolipoyllysine-residue acetyltransferase] S-acetyldihydrolipoyllysine (R02569, EC 2.3.1.12). Catalysed by pyruvate dehydrogenase E2 component (dihydrolipoyllysine-residue acetyltransferase): ETR14_15080.
Alternative to steps 1-3: Pyruvate => Acetyl-CoA. Pyruvate + CoA + NAD+ <=> Acetyl-CoA + CO2 + NADH + H+ (R00209, EC 1.2.1.104). Catalysed by pyruvate dehydrogenase E1 component subunit alpha: pdhA; pyruvate dehydrogenase E1 component subunit beta: ETR14_24600; pyruvate dehydrogenase E1 component: ETR14_01555; dihydrolipoyl dehydrogenase: lpdA; pyruvate dehydrogenase E2 component (dihydrolipoyllysine-residue acetyltransferase): ETR14_15080. Alternatively: 2 Reduced ferredoxin + Acetyl-CoA + CO2 + 2 H+ <=> 2 Oxidized ferredoxin + Pyruvate + CoA (R01196, EC 1.2.7.11). Catalysed by 2-oxoglutarate/2-oxoacid ferredoxin oxidoreductase subunit alpha: ETR14_23150; 2-oxoglutarate/2-oxoacid ferredoxin oxidoreductase subunit beta: ETR14_23155.
4. Enzyme N6-(dihydrolipoyl)lysine <=> Enzyme N6-(lipoyl)lysine. Reaction R07618 (lpdA), as in step 6 of module M00009.

[Further reactions]
Oxaloacetate => Phosphoenolpyruvate. ATP + Oxaloacetate <=> ADP + Phosphoenolpyruvate + CO2 (R00341, EC 4.1.1.49). Catalysed by phosphoenolpyruvate carboxykinase (ATP): ETR14_23555.

[Modules complete in this genome]
Citrate cycle, first carbon oxidation, oxaloacetate => 2-oxoglutarate (M00010)
Citrate cycle, second carbon oxidation, 2-oxoglutarate => oxaloacetate (M00011)
Gluconeogenesis, oxaloacetate => fructose-6P (M00003)
Citrate cycle (TCA cycle, Krebs cycle) (M00009)
Pyruvate oxidation, pyruvate => acetyl-CoA (M00307)
